Xylogalacturonan biosynthesis

Organism: Leersia perrieri
Source: Plant Reactome R-LPE-5655010; GO: xylogalacturonan metabolic process (GO:0010398)

Inferred computationally, by protein orthology, from the curated rice pathway; names of forms and residue numbers follow that pathway's proteins.

Parent pathway: Carbohydrate metabolism

Steps:

Step 1: homogalacturonan + UDP-xyl => xylogalacturonan + UDP
Inputs: homogalacturonan + UDP-Xyl
Outputs: xylogalacturonan + UDP
Location: Golgi lumen
Catalyst: LPERR07G05000, UDP-xylosyltransferase activity
Where:
  UDP-Xyl = UDP-alpha-D-xylose(2-)

Genes (1): LPERR07G05000